Pathway: Nitrogen metabolism - Pseudomonas versuta
KEGG pathway ppsy00910
Organism: Pseudomonas versuta (Prokaryotes > Bacteria > other Gammaproteobacteria > Pseudomonas)
Derived from the reference map by orthology, which does not show that the pathway is active here.
Class: Metabolism > Energy metabolism

Reactions:
* Carbamoyl phosphate => Carbamate. ATP + Carbamate <=> ADP + Carbamoyl phosphate (R01395, EC 2.7.2.2). Catalysed by carbamate kinase: AOC04_14805.
* Ammonia => L-Glutamine. ATP + L-Glutamate + Ammonia <=> ADP + Orthophosphate + L-Glutamine (R00253, EC 6.3.1.2). Catalysed by glutamine synthetase: AOC04_04085, AOC04_07750, AOC04_14210, AOC04_17115, glnA (AOC04_18980), AOC04_21195, AOC04_21205.
* L-Glutamate <=> Ammonia. L-Glutamate + NAD+ + H2O <=> 2-Oxoglutarate + Ammonia + NADH + H+ (R00243, EC 1.4.1.2). Catalysed by glutamate dehydrogenase: AOC04_07175.
* L-Glutamate <=> Ammonia. L-Glutamate + NADP+ + H2O <=> 2-Oxoglutarate + Ammonia + NADPH + H+ (R00248, EC 1.4.1.13, 1.4.1.4). Catalysed by glutamate dehydrogenase (NADP+): AOC04_00325; glutamate synthase (NADPH) large chain: gltB (AOC04_18630); glutamate synthase (NADPH) small chain: AOC04_18625.
* L-Glutamine => L-Glutamate. 2 L-Glutamate + NADP+ <=> L-Glutamine + 2-Oxoglutarate + NADPH + H+ (R00114, EC 1.4.1.13). Catalysed by glutamate synthase (NADPH) large chain: gltB; glutamate synthase (NADPH) small chain: AOC04_18625.
* CO2 => HCO3-. HCO3- + H+ <=> CO2 + H2O (R10092, EC 4.2.1.1). Catalysed by carbonic anhydrase: AOC04_06445, AOC04_16495, AOC04_17295, AOC04_20820.
* 2-Nitropropane => Nitrite. Ethylnitronate + Oxygen + Reduced FMN <=> Acetaldehyde + Nitrite + FMN + H2O (R00025, EC 1.13.12.16). Catalysed by nitronate monooxygenase: AOC04_07815, AOC04_22510.
